L-arginine biosynthesis in Geodermatophilus africanus

Class: Amino-acid biosynthesis. Proteins placed by automatic annotation (unreviewed entries).

Sub-pathway: N(2)-acetyl-L-ornithine from L-glutamate
Step 1 of 4: amino-acid N-acetyltransferase (EC 2.3.1.1); glutamate N-acetyltransferase (EC 2.3.1.35). Genes: argJ (SAMN05660209_02487, A0A1H3ICF0)
  L-glutamate + acetyl-CoA = N-acetyl-L-glutamate + CoA + H(+) [RHEA:24292]
  N(2)-acetyl-L-ornithine + L-glutamate = N-acetyl-L-glutamate + L-ornithine [RHEA:15349]
Step 2 of 4: acetylglutamate kinase (EC 2.7.2.8). Genes: argB (SAMN05660209_02062, A0A1H3GYE4), argB (SAMN05660209_02066, A0A1H3GYS4), argB (SAMN05660209_05191, A0A1H3RIT7)
  N-acetyl-L-glutamate + ATP = N-acetyl-L-glutamyl 5-phosphate + ADP [RHEA:14629]
Step 3 of 4: N-acetyl-gamma-glutamyl-phosphate reductase (EC 1.2.1.38). Genes: argC (SAMN05660209_02486, A0A1H3IE39)
  N-acetyl-L-glutamate 5-semialdehyde + phosphate + NADP(+) = N-acetyl-L-glutamyl 5-phosphate + NADPH + H(+) [RHEA:21588]
Step 4 of 4: acetylornithine transaminase (EC 2.6.1.11). Genes: argD (SAMN05660209_02065, A0A1H3H0P0), argD (SAMN05660209_05190, A0A1H3RJM0)
  N(2)-acetyl-L-ornithine + 2-oxoglutarate = N-acetyl-L-glutamate 5-semialdehyde + L-glutamate [RHEA:18049]

Sub-pathway: carbamoyl phosphate from bicarbonate
Step 1 of 1: carbamoyl-phosphate synthase (glutamine-hydrolyzing) (EC 6.3.5.5). Genes: carA (SAMN05660209_02399, A0A1H3I656)
  hydrogencarbonate + L-glutamine + 2 ATP + H2O = carbamoyl phosphate + L-glutamate + 2 ADP + phosphate + 2 H(+) [RHEA:18633]
  L-glutamine + H2O = L-glutamate + NH4(+) [RHEA:15889]
Step 1 of 1: carbamoyl-phosphate synthase (glutamine-hydrolyzing) (EC 6.3.5.5); carbamoyl-phosphate synthase (ammonia) (EC 6.3.4.16). Genes: carB (SAMN05660209_02400, A0A1H3I4U9)
  hydrogencarbonate + L-glutamine + 2 ATP + H2O = carbamoyl phosphate + L-glutamate + 2 ADP + phosphate + 2 H(+) [RHEA:18633]
  hydrogencarbonate + NH4(+) + 2 ATP = carbamoyl phosphate + 2 ADP + phosphate + 2 H(+) [RHEA:18029]

Sub-pathway: L-arginine from L-ornithine and carbamoyl phosphate
Step 2 of 3: argininosuccinate synthase (EC 6.3.4.5). Genes: argG (SAMN05660209_00346, A0A1H3B9J7)
  L-citrulline + L-aspartate + ATP = 2-(N(omega)-L-arginino)succinate + AMP + diphosphate + H(+) [RHEA:10932]
Step 3 of 3: argininosuccinate lyase (EC 4.3.2.1). Genes: argH (SAMN05660209_05187, A0A1H3RIC8)
  2-(N(omega)-L-arginino)succinate = fumarate + L-arginine [RHEA:24020]

Not placed at a step:
Other members. Genes: argR (SAMN05660209_05188, A0A1H3RIF0)
